Isopentenyl diphosphate biosynthesis via mevalonate pathway in Amphibalanus amphitrite

Class: Isoprenoid biosynthesis. Proteins placed by automatic annotation (unreviewed entries).

Sub-pathway: isopentenyl diphosphate from (R)-mevalonate
Step 1 of 3: mevalonate kinase (EC 2.7.1.36). Genes: MVK_0 (FJT64_016502, A0A6A4X3M2)
  (R)-mevalonate + ATP = (R)-5-phosphomevalonate + ADP + H(+) [RHEA:17065]

Not placed at a step:
Other members. Genes: Pmvk_1 (FJT64_012503, A0A6A4V5Y5)
